MapMan bin: RNA biosynthesis > transcriptional regulation > transcriptional repression > LEUNIG-SEUSS repressor complex
Species: Cenchrus purpureus
Database: MapMan bin assignment (PLAZA 5.0)
Identifier: 15.5.51.6
Parent bin: RNA biosynthesis > transcriptional regulation > transcriptional repression
Child terms with annotated genes: RNA biosynthesis > transcriptional regulation > transcriptional repression > LEUNIG-SEUSS repressor complex > component LUG/LUH (10); RNA biosynthesis > transcriptional regulation > transcriptional repression > LEUNIG-SEUSS repressor complex > adapter component SEU/SLK (11)

RNA biosynthesis > transcriptional regulation > transcriptional repression > LEUNIG-SEUSS repressor complex > component LUG/LUH (10):
GWHGAORA020646 GWHGAORA025727 GWHGAORA025923 GWHGAORA032479 GWHGAORA033819 GWHGAORA033846 GWHGAORA041128 GWHGAORA043891 GWHGAORA050166 GWHGAORA054081

RNA biosynthesis > transcriptional regulation > transcriptional repression > LEUNIG-SEUSS repressor complex > adapter component SEU/SLK (11):
- GWHGAORA046780
- GWHGAORA010178
- GWHGAORA040318
- GWHGAORA005205
- GWHGAORA054011
- GWHGAORA053857
- GWHGAORA017586
- GWHGAORA017573
- GWHGAORA064345
- GWHGAORA011471
- GWHGAORA042574
